A KEGG organism pathway
Organism: Thiohalobacter thiocyanaticus (Prokaryotes > Bacteria > other Gammaproteobacteria > Thiohalobacter)
Genes are placed on KEGG's reference pathway by orthology. The organism may not use every step.

Reactions:
- 1D-myo-Inositol 3-phosphate => myo-Inositol. 1D-myo-Inositol 3-phosphate + H2O <=> myo-Inositol + Orthophosphate (R01187, EC 3.1.3.25). Catalysed by myo-inositol-1(or 4)-monophosphatase: FOKN1_0861, FOKN1_1533.
- Inositol 1-phosphate => myo-Inositol. Inositol 1-phosphate + H2O <=> myo-Inositol + Orthophosphate (R01185, EC 3.1.3.25). Catalysed by myo-inositol-1(or 4)-monophosphatase: FOKN1_0861, FOKN1_1533.
- Glycerone phosphate => D-Glyceraldehyde 3-phosphate. D-Glyceraldehyde 3-phosphate <=> Glycerone phosphate (R01015, EC 5.3.1.1). Catalysed by triosephosphate isomerase (TIM): FOKN1_1705.
- myo-Inositol 4-phosphate => myo-Inositol. myo-Inositol 4-phosphate + H2O <=> myo-Inositol + Orthophosphate (R01186, EC 3.1.3.25). Catalysed by myo-inositol-1(or 4)-monophosphatase: FOKN1_0861, FOKN1_1533.

The pathway described above: Inositol phosphate metabolism - Thiohalobacter thiocyanaticus
KEGG pathway ttc00562
Class: Metabolism > Carbohydrate metabolism
